Organism: Pseudomonas saponiphila. Proteins placed by automatic annotation (unreviewed entries).

Other members. Genes: efp (SAMN05216178_1751, A0A1H4L7X4)

Pathway: polypeptide chain elongation (protein biosynthesis) in Pseudomonas saponiphila.
